One subsystem of EMBL GEMs Chryseobacterium arachidis DSM 27619, a genome-scale metabolic model of Chryseobacterium arachidis DSM 27619: 26 reactions and 25 genes.
The model file names no subsystems; reactions are grouped by the subsystem or pathway that their identifiers have in BiGG, VMH, KEGG or MetaCyc, so a group may be only a fragment of its pathway.

- N2-Acetyl-L-ornithine + H2O -> Acetate + Ornithine in the cytosol. Acetylornithine deacetylase (EC 3.5.1.16), encoded by WP_072953169.1.
- Carbamoyl phosphate + Ornithine <-> L-Citrulline + H+ + Phosphate in the cytosol. Ornithine carbamoyltransferase (EC 2.1.3.3), encoded by WP_072953167.1.
- L-Aspartate + ATP + L-Citrulline -> AMP + N(omega)-(L-Arginino)succinate + H+ + Diphosphate in the cytosol. Argininosuccinate synthase (EC 6.3.4.5), encoded by WP_072953164.1 or WP_072953170.1.
- N(omega)-(L-Arginino)succinate <-> L-Arginine + Fumarate in the cytosol. Argininosuccinate lyase (EC 4.3.2.1), encoded by WP_072953170.1.
- L-Arginine + H+ -> Agmatine + CO2 in the cytosol. Arginine decarboxylase (EC 4.1.1.19), encoded by WP_072963951.1.
- Agmatine + H2O -> Putrescine + Urea in the cytosol. Agmatinase (EC 3.5.3.11), encoded by WP_072963955.1.
- 2-Oxoglutarate + Putrescine -> 4-Aminobutanal + L-Glutamate in the cytosol. Putrescine Transaminase (EC 2.6.1.82), encoded by WP_072955751.1.
- 4-Aminobutanal + H2O + NAD+ -> 4-Aminobutanoate + 2 H+ + NADH in the cytosol. Aminobutyraldehyde dehydrogenase (EC 1.2.1.3), encoded by WP_072956190.1.
- 4-Aminobutanoate + 2-Oxoglutarate -> L-Glutamate + Succinic semialdehyde in the cytosol. 4-aminobutyrate transaminase (EC 2.6.1.19), encoded by WP_072960024.1.
- Acetyl-CoA + L-Glutamate -> N-Acetyl-L-glutamate + CoA + H+ in the cytosol. N-acetylglutamate synthase (EC 2.3.1.1), no gene assigned.
- N-Acetyl-L-glutamate + ATP -> N-Acetyl-L-glutamyl 5-phosphate + ADP in the cytosol. Acetylglutamate kinase (EC 2.7.2.8), encoded by WP_072953168.1.
- N-Acetyl-L-glutamate 5-semialdehyde + NADP+ + Phosphate <-> N-Acetyl-L-glutamyl 5-phosphate + H+ + NADPH in the cytosol. N-acetyl-g-glutamyl-phosphate reductase (EC 1.2.1.38), encoded by WP_072953165.1.
- N2-Acetyl-L-ornithine + 2-Oxoglutarate <-> N-Acetyl-L-glutamate 5-semialdehyde + L-Glutamate in the cytosol. Acetylornithine transaminase (EC 2.6.1.11), encoded by WP_072953166.1 or WP_072955751.1.
- N-Acetyl-L-glutamate 5-semialdehyde + H2O -> Acetate + L-Glutamate 5-semialdehyde in the cytosol. N-acetylornithine deacetylase, encoded by WP_072953169.1.
- L-Glutamate 5-semialdehyde -> 1-Pyrroline-5-carboxylate + H+ + H2O in the cytosol. L-glutamate 5-semialdehyde dehydratase (spontaneous), spontaneous (no gene).
- 1-Pyrroline-5-carboxylate + 2 H2O + NAD+ -> L-Glutamate + H+ + NADH in the cytosol. 1-pyrroline-5-carboxylate dehydrogenase (EC 1.5.1.12), encoded by WP_072952838.1 or WP_072956044.1.
- 1-Pyrroline-5-carboxylate + 2 H+ + NADPH -> NADP+ + L-Proline in the cytosol. Pyrroline-5-carboxylate reductase (EC 1.5.1.2), encoded by WP_072954733.1.
- FAD + L-Proline -> 1-Pyrroline-5-carboxylate + FADH2 + H+ in the cytosol. Proline dehydrogenase (EC 1.5.99.8), encoded by WP_072956044.1.
- H2O + NAD+ + Succinic semialdehyde -> 2 H+ + NADH + Succinate in the cytosol. Succinate-semialdehyde dehydrogenase (NAD) (EC 1.2.1.24), encoded by WP_072955622.1 or WP_083531602.1.
- H2O + NADP+ + Succinic semialdehyde -> 2 H+ + NADPH + Succinate in the cytosol. Succinate-semialdehyde dehydrogenase (NADP) (EC 1.2.1.79), encoded by WP_072952865.1 or WP_072955622.1.
- S-Adenosylmethioninamine + Putrescine -> 5-Methylthioadenosine + H+ + Spermidine in the cytosol. Spermidine synthase (EC 2.5.1.16), encoded by WP_072953513.1.
- 5-Methylthioadenosine + H2O -> 5-Methylthio-D-ribose + Adenine in the cytosol. Methylthioadenosine nucleosidase (EC 3.2.2.9), encoded by WP_072959804.1.
- 2-Oxoglutarate + Ornithine -> L-Glutamate + L-Glutamate 5-semialdehyde in the cytosol. Ornithine transaminase (EC 2.6.1.13), encoded by WP_072955751.1.
- S-Adenosyl-L-methionine + H+ -> S-Adenosylmethioninamine + CO2 in the cytosol. Adenosylmethionine decarboxylase (EC 4.1.1.50), encoded by WP_072953519.1.
- H2O + L-Prolinylglycine -> Glycine + L-Proline in the cytosol. Aminopeptidase (pro-gly), encoded by WP_072952616.1 or WP_072956234.1.
- 2 ATP + L-Glutamine + H2O + Bicarbonate -> 2 ADP + Carbamoyl phosphate + L-Glutamate + 2 H+ + Phosphate in the cytosol. Carbamoyl-phosphate synthase (glutamine-hydrolysing) (EC 6.3.5.5), encoded by WP_072953173.1 and WP_072953174.1.

Subsystem: Arginine and proline metabolism